A KEGG organism pathway
Organism: Acetobacter pomorum (Prokaryotes > Bacteria > Alphaproteobacteria > Acetobacter)
Genes are placed on KEGG's reference pathway by orthology. The organism may not use every step.
Only part of this genome's gene assignments is listed here.

## Reaction sequence 1
(1) GTP => Formamidopyrimidine nucleoside triphosphate. GTP + H2O <=> Formamidopyrimidine nucleoside triphosphate (R00428, EC 3.5.4.16). Catalysed by GTP cyclohydrolase IA: folE (CPF11_00070), folE (CPF11_11205).
(2) Formamidopyrimidine nucleoside triphosphate => 2,5-Diaminopyrimidine nucleoside triphosphate. Formamidopyrimidine nucleoside triphosphate + H2O <=> 2,5-Diaminopyrimidine nucleoside triphosphate + Formate (R05046, EC 3.5.4.16). Catalysed by GTP cyclohydrolase IA: folE.
(3) 2,5-Diaminopyrimidine nucleoside triphosphate <=> 2,5-Diamino-6-(5'-triphosphoryl-3',4'-trihydroxy-2'-oxopentyl)-amino-4-oxopyrimidine (R05048, EC 3.5.4.16). Catalysed by GTP cyclohydrolase IA: folE.
(4) 2,5-Diamino-6-(5'-triphosphoryl-3',4'-trihydroxy-2'-oxopentyl)-amino-4-oxopyrimidine => 7,8-Dihydroneopterin 3'-triphosphate. 7,8-Dihydroneopterin 3'-triphosphate + H2O <=> 2,5-Diamino-6-(5'-triphosphoryl-3',4'-trihydroxy-2'-oxopentyl)-amino-4-oxopyrimidine (R04639, EC 3.5.4.16). Catalysed by GTP cyclohydrolase IA: folE.
(5) 7,8-Dihydroneopterin 3'-triphosphate => 6-Carboxy-5,6,7,8-tetrahydropterin. 7,8-Dihydroneopterin 3'-triphosphate + H2O <=> 6-Carboxy-5,6,7,8-tetrahydropterin + Acetaldehyde + Triphosphate (R09959, EC 4.1.2.50). Catalysed by 6-pyruvoyltetrahydropterin/6-carboxytetrahydropterin synthase: CPF11_01645.
(6) 6-Carboxy-5,6,7,8-tetrahydropterin => 7-Carboxy-7-carbaguanine. 6-Carboxy-5,6,7,8-tetrahydropterin <=> 7-Carboxy-7-carbaguanine + Ammonia (R10002, EC 4.3.99.3). Catalysed by 7-carboxy-7-deazaguanine synthase: queE (CPF11_01635).
(7) 7-Carboxy-7-carbaguanine => 7-Cyano-7-carbaguanine. 2 ATP + Ammonia + 7-Carboxy-7-carbaguanine <=> 2 AMP + 2 Diphosphate + 7-Cyano-7-carbaguanine (R09978, EC 6.3.4.20). Catalysed by 7-cyano-7-deazaguanine synthase: queC (CPF11_01640).
(8) 7-Cyano-7-carbaguanine => 7-Aminomethyl-7-carbaguanine. 7-Aminomethyl-7-carbaguanine + 2 NADP+ <=> 7-Cyano-7-carbaguanine + 2 NADPH + 2 H+ (R07605, EC 1.7.1.13). Catalysed by 7-cyano-7-deazaguanine reductase: CPF11_06725.

## Reaction sequence 2
(1) GTP => (8S)-3',8-Cyclo-7,8-dihydroguanosine 5'-triphosphate. GTP + S-Adenosyl-L-methionine + Reduced acceptor <=> (8S)-3',8-Cyclo-7,8-dihydroguanosine 5'-triphosphate + 5'-Deoxyadenosine + L-Methionine + Acceptor (R09394, EC 4.1.99.22). Catalysed by GTP 3',8-cyclase: moaA (CPF11_01835).
(2) (8S)-3',8-Cyclo-7,8-dihydroguanosine 5'-triphosphate => Precursor Z. (8S)-3',8-Cyclo-7,8-dihydroguanosine 5'-triphosphate + H2O <=> Precursor Z + Diphosphate (R11372, EC 4.6.1.17). Catalysed by cyclic pyranopterin monophosphate synthase: moaC (CPF11_01340).
(3) Precursor Z => Molybdopterin. Precursor Z + 2 Thiocarboxy-[sulfur-carrier protein] <=> Molybdopterin + 2 Sulfur-carrier protein (R09395, EC 2.8.1.12). Catalysed by molybdopterin synthase catalytic subunit: CPF11_01985.
(4) Molybdopterin => Adenylated molybdopterin. ATP + Molybdopterin <=> Diphosphate + Adenylated molybdopterin (R09726, EC 2.7.7.75). Catalysed by molybdopterin adenylyltransferase: moaB (CPF11_11195).
(5) Adenylated molybdopterin => Molybdoenzyme molybdenum cofactor. Adenylated molybdopterin + Molybdate <=> Molybdoenzyme molybdenum cofactor + AMP + H2O (R09735, EC 2.10.1.1). Catalysed by molybdopterin molybdotransferase: CPF11_01955, CPF11_12755.

## Reaction sequence 3 (genes listed for only part of it)
(1) GTP => Formamidopyrimidine nucleoside triphosphate. Reaction R00428 (folE), as in step 1 of reaction sequence 1.
(2) Formamidopyrimidine nucleoside triphosphate => 2,5-Diaminopyrimidine nucleoside triphosphate. Reaction R05046 (folE), as in step 2 of reaction sequence 1.
(3) 2,5-Diaminopyrimidine nucleoside triphosphate => 2,5-Diamino-6-(5'-triphosphoryl-3',4'-trihydroxy-2'-oxopentyl)-amino-4-oxopyrimidine. Reaction R05048 (folE), as in step 3 of reaction sequence 1.
(4) 2,5-Diamino-6-(5'-triphosphoryl-3',4'-trihydroxy-2'-oxopentyl)-amino-4-oxopyrimidine => 7,8-Dihydroneopterin 3'-triphosphate. Reaction R04639 (folE), as in step 4 of reaction sequence 1.
(5) 7,8-Dihydroneopterin 3'-triphosphate => Dihydroneopterin phosphate. Reaction R04638.
(6) Dihydroneopterin phosphate => 7,8-Dihydroneopterin. Reaction R04621.
(7) 7,8-Dihydroneopterin => 6-(Hydroxymethyl)-7,8-dihydropterin. 7,8-Dihydroneopterin <=> Glycolaldehyde + 6-(Hydroxymethyl)-7,8-dihydropterin (R03504, EC 4.1.2.25). Catalysed by 7,8-dihydroneopterin aldolase/epimerase/oxygenase: folB (CPF11_07065).
(8) 6-(Hydroxymethyl)-7,8-dihydropterin => 6-Hydroxymethyl-7,8-dihydropterin diphosphate. ATP + 6-(Hydroxymethyl)-7,8-dihydropterin <=> AMP + 6-Hydroxymethyl-7,8-dihydropterin diphosphate (R03503, EC 2.7.6.3). Catalysed by 2-amino-4-hydroxy-6-hydroxymethyldihydropteridine diphosphokinase: folK (CPF11_04240).
(9) From the product of step 7: 6-(Hydroxymethyl)-7,8-dihydropterin => Dihydropteroate. 6-(Hydroxymethyl)-7,8-dihydropterin + 4-Aminobenzoate <=> Dihydropteroate + H2O (R03066, EC 2.5.1.15). Catalysed by dihydropteroate synthase: folP (CPF11_07720).
(10) From the product of step 8: 6-Hydroxymethyl-7,8-dihydropterin diphosphate => Dihydropteroate. 6-Hydroxymethyl-7,8-dihydropterin diphosphate + 4-Aminobenzoate <=> Diphosphate + Dihydropteroate (R03067, EC 2.5.1.15). Catalysed by dihydropteroate synthase: folP.
(11) Dihydropteroate => Dihydrofolate. ATP + Dihydropteroate + L-Glutamate <=> ADP + Orthophosphate + Dihydrofolate (R02237, EC 6.3.2.12, 6.3.2.17). Catalysed by dihydrofolate synthase / folylpolyglutamate synthase: CPF11_07760.
(12) Dihydrofolate <=> Tetrahydrofolate. Reaction R00936 or R00939.

## Further reactions
* GTP => 2,5-Diamino-6-(5-phospho-D-ribosylamino)pyrimidin-4(3H)-one. GTP + 4 H2O <=> Formate + 2,5-Diamino-6-(5-phospho-D-ribosylamino)pyrimidin-4(3H)-one + 2 Orthophosphate (R00425, EC 3.5.4.25). Catalysed by 3,4-dihydroxy 2-butanone 4-phosphate synthase / GTP cyclohydrolase II: CPF11_11130.
* 7,8-Dihydroneopterin 3'-triphosphate => 6-Pyruvoyltetrahydropterin. 7,8-Dihydroneopterin 3'-triphosphate <=> 6-Pyruvoyltetrahydropterin + Triphosphate (R04286, EC 4.2.3.12). Catalysed by 6-pyruvoyltetrahydropterin/6-carboxytetrahydropterin synthase: CPF11_01645.
* 7,8-Dihydroneopterin => 7,8-Dihydroxanthopterin. 7,8-Dihydroneopterin + Oxygen <=> 7,8-Dihydroxanthopterin + Formate + Glycolaldehyde (R11037, EC 1.13.11.81). Catalysed by 7,8-dihydroneopterin aldolase/epimerase/oxygenase: folB.
* 7,8-Dihydroneopterin <=> 7,8-Dihydromonapterin (R11073, EC 5.1.99.8). Catalysed by 7,8-dihydroneopterin aldolase/epimerase/oxygenase: folB.
* Tetrahydrofolate <=> THF-L-glutamate. ATP + Tetrahydrofolate + L-Glutamate <=> ADP + Orthophosphate + THF-L-glutamate (R00942, EC 6.3.2.17). Catalysed by dihydrofolate synthase / folylpolyglutamate synthase: CPF11_07760.
* Molybdoenzyme molybdenum cofactor => Guanylyl molybdenum cofactor. Molybdoenzyme molybdenum cofactor + GTP <=> Guanylyl molybdenum cofactor + Diphosphate (R11581, EC 2.7.7.77). Catalysed by molybdenum cofactor guanylyltransferase: CPF11_12765.
* Molybdoenzyme molybdenum cofactor => Cytidylyl molybdenum cofactor. Molybdoenzyme molybdenum cofactor + CTP <=> Cytidylyl molybdenum cofactor + Diphosphate (R11582, EC 2.7.7.76). Catalysed by molybdenum cofactor cytidylyltransferase: CPF11_08645.
* Chorismate => 4-Amino-4-deoxychorismate. Chorismate + L-Glutamine <=> 4-Amino-4-deoxychorismate + L-Glutamate (R01716, EC 2.6.1.85). Catalysed by para-aminobenzoate synthetase component I: pabB (CPF11_10480).
* THF-polyglutamate <=> THF-polyglutamate. ATP + THF-polyglutamate(n) + L-Glutamate <=> ADP + Orthophosphate + THF-polyglutamate(n+1) (R04241, EC 6.3.2.17). Catalysed by dihydrofolate synthase / folylpolyglutamate synthase: CPF11_07760.

The pathway described above: Folate biosynthesis - Acetobacter pomorum
KEGG pathway apom00790
Class: Metabolism > Metabolism of cofactors and vitamins

## Modules complete in this genome
* Molybdenum cofactor biosynthesis, GTP => molybdenum cofactor (M00880)
* PreQ1 biosynthesis, GTP => 7-Aminomethyl-7-deazaguanine (M00988)
